Organism: Xenopus tropicalis

Inferred computationally, by protein orthology, from the curated human pathway; names of forms and residue numbers follow that pathway's proteins.

Steps, following the curated links (steps without a link are placed after those that make their inputs):

Step 1: TKT dimer transfers two-carbon ketol group onto GA3P
Fru(6)P + GA3P => XY5P + E4P
Takes place in: cytosol
Catalyst: TKT dimer, transketolase activity (EC 2.2.1.1)
Where:
  Fru(6)P = beta-D-fructofuranose 6-phosphate(2-)
  GA3P = D-glyceraldehyde 3-phosphate(2-)
  XY5P = D-xylulose 5-phosphate(2-)
  E4P = D-erythrose 4-phosphate(2-)
  TKT dimer = complex of 2 TKT, 2 TPP, 2 Mg2+
  TPP = thiamine(1+) diphosphate(3-)
References, PMID: 9357955
Follows, from another pathway: GPI dimer isomerizes G6P; TPI1 dimer isomerizes DHAP to GA3P

Step 2: TALDO1 transforms Fru(6)P and E4P to sedoheptulose 7-phosphate and GA3P
Fru(6)P + E4P => SH7P + GA3P
Takes place in: cytosol
Catalyst: TALDO1 dimer, transaldolase activity (EC 2.2.1.2)
Where:
  SH7P = sedoheptulose 7-phosphate(2-)
  TALDO1 dimer = complex of 2 TALDO1
References, PMID: 11283793, 10869557, 8300619
Follows, from another pathway: GPI dimer isomerizes G6P
Next: step 3

Step 3: TKT dimer transfers two-carbon ketol group onto GA3P
SH7P + GA3P => XY5P + R5P
Takes place in: cytosol
Catalyst: TKT dimer, transketolase activity (EC 2.2.1.1)
Where:
  R5P = D-ribofuranose 5-phosphate(2-)
References, PMID: 9357955
Follows, from another pathway: TPI1 dimer isomerizes DHAP to GA3P

Genes (2): taldo1, tkt

Name of the pathway: Insulin effects increased synthesis of Xylulose-5-Phosphate
Reactome R-XTR-163754; GO: xylulose biosynthetic process (GO:0005999)

Part of: Integration of energy metabolism

References, PMID: 12110366, 3539386